Organism: Oryza alta
Source: MapMan bin assignment (PLAZA 5.0)

Genes assigned to this bin (2):
- GWHGAZTO099251
- GWHGAZTO099252

MapMan bin: Protein biosynthesis > organelle machinery > mitochondrial ribosome > small ribosomal subunit proteome > component mtRPS4
Identifier: 17.7.1.2.3
Parent bin: Protein biosynthesis > organelle machinery > mitochondrial ribosome > small ribosomal subunit proteome
